MapMan bin: External stimuli response > toxic compounds > heavy metal
Species: Solanum lycopersicum
Database: MapMan bin assignment (PLAZA 5.0)
Identifier: 26.7.1
Parent bin: External stimuli response > toxic compounds
Child terms with annotated genes: External stimuli response > toxic compounds > heavy metal > metallothionein (7)

External stimuli response > toxic compounds > heavy metal > metallothionein (7):
- LEMT1 (type 2 metallothionein)
- LOC101257315 (metallothionein-like protein 4B)
- MT2 (type 2 metallothionein MT2)
- MT3 (type 2 metallothionein MT3)
- MT4 (type 2 metallothionein MT4)
- MTA (metallothionein II-like protein)
- Solyc12g013830.2
